L-phenylalanine biosynthesis in Metabacillus litoralis

Class: Amino-acid biosynthesis. Proteins placed by automatic annotation (unreviewed entries).

Sub-pathway: phenylpyruvate from prephenate
Step 1 of 1: prephenate dehydratase (EC 4.2.1.51). Genes: pheA (A6K24_05345, A0A179SUI1), pheA (FS935_13530, A0A5C6VXS7)
  prephenate + H(+) = 3-phenylpyruvate + CO2 + H2O [RHEA:21648]
